Root structure development

Organism: Rosa chinensis
Source: Plant Reactome R-RCH-9640032; GO: root development (GO:0048364)

Inferred computationally, by protein orthology, from the curated rice pathway; names of forms and residue numbers follow that pathway's proteins.

Parent pathway: Vegetative structure development
Contains the pathways:
- Development of root hair
- Primary root development
- Crown root development
- Lateral root development
- Root elongation

Genes (sub-pathways included) (42): LOC112164758, LOC112164963, LOC112165764, LOC112166741, LOC112169890, LOC112170362, LOC112171408, LOC112171977, LOC112172149, LOC112173990, LOC112174019, LOC112174641, LOC112176760, LOC112176771, LOC112176852, LOC112178859, LOC112180507, LOC112181727, LOC112182038, LOC112182940, LOC112183442, LOC112185404, LOC112185569, LOC112186442, LOC112186817, LOC112186932, LOC112187179, LOC112189195, LOC112189565, LOC112189996, LOC112190746, LOC112191289, LOC112192472, LOC112193144, LOC112197379, LOC112199721, LOC112200307, LOC112200817, LOC112202343, RchiOBHm_Chr2g0100601, RchiOBHm_Chr4g0420301, RchiOBHm_Chr4g0422251